Organism: Jeotgalibaca ciconiae. Proteins placed by automatic annotation (unreviewed entries).

Other members. Genes: menA (EJN90_05635, A0A3Q9BK05)

Pathway: menaquinone biosynthesis (quinol/quinone metabolism) in Jeotgalibaca ciconiae.
